A KEGG organism pathway
Organism: Apis mellifera (honey bee) (Eukaryotes > Animals > Insects > Hymenoptera)
Genes are placed on KEGG's reference pathway by orthology. The organism may not use every step.

[Interactions and regulation (reference wiring, genes placed by orthology)]
* 552711 [ANO4] changes state to Phosphatidylserine.
* 727466 [XKR4_6_7] changes state to Phosphatidylserine.
* ATP8A/100578323 [ATP11] binds CDC50.
* ATP8A/100578323 [ATP11] changes state to Phosphatidylserine.
* Prostaglandin E2 activates 724237 [PTGER4].
* 724237 [PTGER4] indirectly activates CrebB.
* drpr binds 408480 [GULP1].
* 408480 [GULP1] activates Rac1/Mtl/552419 [RAC1].
* Rac1/Mtl/552419 [RAC1] activates ldd.
* hop phosphorylates rl.
* Dsor1 phosphorylates rl.
* rl indirectly induces expression of SERCA.
* SERCA indirectly inhibits CaMKII.
* CaMKII phosphorylates 411915 [P38].
* 411915 [P38] phosphorylates MAPk-Ak2.
* Crk activates mbc by binding.
* mbc activates Rac1/Mtl/552419 [RAC1].
* Ced-12 binds mbc.
* Rab5 binds Vps8 group (Vps8, Vps11, Vps16A, dor, car).
* S-Adenosyl-L-methionine activates Dnmt3.
* Dnmt3 indirectly inhibits Mkp3.
* Mkp3 inhibits rl.
* NAD+ activates Sirt1.
* Sirt1 activates exd.
* Vps11 group (Vps11, Vps16A, dor, car, Vps39, lt) binds Rab7.

[Genes]
* RFeSP (411183): cytochrome b-c1 complex subunit Rieske [K00411; EC 7.1.1.8]
* 725527: cytochrome b-c1 complex subunit Rieske [K00411; EC 7.1.1.8]
* 102654952: lipase 3 [K01052; EC 3.1.1.13]
* 409999: lysosomal acid lipase/cholesteryl ester hydrolase isoform X2 [K01052; EC 3.1.1.13]
* 411353: lipase 3 [K01052; EC 3.1.1.13]
* 552588: lipase 1 isoform X3 [K01052; EC 3.1.1.13]
* arg (552556): arginase-1 isoform X2 [K01476; EC 3.5.3.1]
* 410043: ornithine decarboxylase [K01581; EC 4.1.1.17]
* 724237: prostaglandin E2 receptor EP2 subtype isoform X1 [K04261]
* Dsor1 (409925): dual specificity mitogen-activated protein kinase kinase dSOR1 [K04368; EC 2.7.12.2]
* rl (409523): mitogen-activated protein kinase 1 isoform X2 [K04371; EC 2.7.11.24]
* Rac1 (551554): ras-related protein Rac1 [K04392]
* Mtl (552138): ras-related C3 botulinum toxin substrate 1 [K04392]
* 552419: ras-like GTP-binding protein RhoL isoform X1 [K04392]
* 100576484: caspase-1 isoform X1 [K04397; EC 3.4.22.60]
* 412235: caspase-1 [K04397; EC 3.4.22.60]
* Crk (409578): C-crk adapter molecule crk [K04438]
* 411915: mitogen-activated protein kinase p38b isoform X1 [K04441; EC 2.7.11.24]
* MAPk-Ak2 (409246): MAP kinase-activated protein kinase 2 isoform X1 [K04443; EC 2.7.11.1]
* hop (726002): tyrosine-protein kinase hopscotch isoform X1 [K04447; EC 2.7.10.2]
* Mkp3 (411820): dual specificity protein phosphatase Mpk3 [K04459; EC 3.1.3.16, 3.1.3.48]
* CaMKII (551691): calcium/calmodulin-dependent protein kinase II [K04515; EC 2.7.11.17]
* Sk2 (411349): sphingosine kinase 2 isoform X2 [K04718; EC 2.7.1.91]
* ldd (410829): ATP-binding cassette, subfamily A (ABC1), member 1 [K05641]
* Fak (724973): focal adhesion kinase 1 isoform X3 [K05725; EC 2.7.10.2]
* SERCA (410371): calcium-transporting ATPase sarcoplasmic/endoplasmic reticulum type isoform X1 [K05853; EC 7.2.2.10]
* CrebB (409401): cyclic AMP-responsive element-binding protein 1 isoform X1 [K05870]
* Tace (551599): ADAM 17-like protease [K06059; EC 3.4.24.86]
* 552091: group XV phospholipase A2 isoform X2 [K06129; EC 3.1.1.5]
* kuz (409611): disintegrin and metalloproteinase domain-containing protein 10 isoform X1 [K06704; EC 3.4.24.81]
* 409692: disintegrin and metalloproteinase domain-containing protein 10 isoform X1 [K06704; EC 3.4.24.81]
* 410609: disintegrin and metalloproteinase domain-containing protein 10-like isoform X1 [K06704; EC 3.4.24.81]
* 412529: tyrosine-protein phosphatase corkscrew isoform X1 [K07293; EC 3.1.3.48]
* 409424: solute carrier family 2 [K07299]
* Glut1 (409933): glucose transporter type 1 isoform X1 [K07299]
* Rab14 (413614): ras-related protein Rab-14 [K07881]
* Rab5 (100577764): ras-related protein Rab-5C [K07888, K07889]
* Rab7 (724873): ras-related protein Rab-7a [K07897; EC 3.6.5.2]
* 409165: calreticulin [K08057]
* sima (408852): uncharacterized protein LOC408852 isoform X1 [K08268]
* whd (550695): carnitine O-palmitoyltransferase 1 [K08765; EC 2.3.1.21]
* tgo (411234): aryl hydrocarbon receptor nuclear translocator homolog isoform X1 [K09097]
* exd (408763): homeobox protein extradenticle isoform X1 [K09355]
* Sirt1 (411917): NAD-dependent protein deacetylase sirtuin-1 isoform X2 [K11411; EC 2.3.1.286]
* Ced-12 (412456): engulfment and cell motility protein 1 [K12366]
* mbc (725248): dedicator of cytokinesis protein 1 isoform X1 [K13708]
* ATP8A (552074): probable phospholipid-transporting ATPase IA isoform X1 [K14802; EC 7.6.2.1]
* iPLA2-VIA (410570): 85/88 kDa calcium-independent phospholipase A2 [K16343; EC 3.1.1.4]
* Dnmt3 (410798): DNA methyltransferase 3 [K17398; EC 2.1.1.37]
* 552711: anoctamin-4 [K19499]
* Vps8 (409620): vacuolar protein sorting-associated protein 8 homolog isoform X1 [K20178]
* Vps11 (410493): vacuolar protein sorting-associated protein 11 homolog isoform X1 [K20179]
* Vps16A (409117): vacuolar protein sorting-associated protein 16 homolog isoform X2 [K20180]
* dor (413525): vacuolar protein sorting-associated protein 18 homolog isoform X1 [K20181]
* car (411886): vacuolar protein sorting-associated protein 33A isoform X2 [K20182]
* Vps39 (409186): vam6/Vps39-like protein isoform X2 [K20183]
* lt (551708): vacuolar protein sorting-associated protein 41 homolog isoform X1 [K20184]
* 408480: PTB domain-containing engulfment adapter protein 1 [K23285]
* drpr (552479): protein draper isoform X1 [K24068]
* 727466: XK-related protein 4/6/7 [K26811]
* 100578323: probable phospholipid-transporting ATPase IF isoform X1 [K26934; EC 7.6.2.1]
* CDC50 (411573): cell cycle control protein 50 [K26935]

The pathway described above: Efferocytosis - Apis mellifera (honey bee)
KEGG pathway ame04148
Class: Cellular Processes > Transport and catabolism
